EMBL GEMs Acinetobacter indicus CIP 110367, a genome-scale metabolic model of Acinetobacter indicus CIP 110367: subsystems with one or two reactions
The model file names no subsystems; reactions are grouped by the subsystem or pathway that their identifiers have in BiGG, VMH, KEGG or MetaCyc, so a group may be only a fragment of its pathway.

1. Dehydrogluconokinase, EC 2.7.1.13
   ATP + 2 H+ + 2-Dehydro-D-gluconate -> ADP + 6-Phospho-2-dehydro-D-gluconate  (cytosol)
2. Phosphogluconate 2 dehydrogenase, EC 1.1.1.43
   Nicotinamide adenine dinucleotide phosphate - reduced + 6-Phospho-2-dehydro-D-gluconate <-> 6-Phospho-D-gluconate + 2 H+ + Nicotinamide adenine dinucleotide phosphate  (cytosol)
   Genes: WP_016658352.1
Subsystem: Glycolysis

1. 3-oxoadipyl-CoA thiolase, EC 2.3.1.174
   Coenzyme A + 3-Oxoadipyl-CoA -> Acetyl-CoA + Succinyl-CoA  (cytosol)
   Genes: WP_016658114.1 or WP_016658263.1 or WP_016658297.1
Subsystem: Benzoate degradation

1. 4-Aminobutyraldehyde:NAD+ oxidoreductase, EC 1.2.1.3
   4-Aminobutanal + H2O + Nicotinamide adenine dinucleotide phosphate -> 4-Aminobutanoate + 2 H+ + Nicotinamide adenine dinucleotide phosphate - reduced  (cytosol)
   Genes: WP_016658247.1
Subsystem: Urea cycle and metabolism of amino groups

1. Phosphoacetylglucosamine mutase, EC 5.4.2.3
   N-Acetyl-D-glucosamine 6-phosphate <-> N-Acetyl-D-glucosamine 1-phosphate  (cytosol)
Subsystem: Aminosugars metabolism

1. Acylphosphatase (2), EC 3.6.1.7
   Acetyl phosphate + H2O -> Acetate + H+ + Phosphate  (cytosol)
   Genes: WP_016658254.1
Subsystem: Pyruvate Met

1. 4 amino 5 hydroxymethyl 2 methylpyrimidine synthetase
   5-amino-1-(5-phospho-D-ribosyl)imidazole + 2 H+ -> 4-Amino-5-hydroxymethyl-2-methylpyrimidine + Glycolaldehyde + Phosphate  (cytosol)
2. Thiaminase, EC 3.5.99.2
   H2O + Thiamin -> 4-Amino-5-hydroxymethyl-2-methylpyrimidine + 4-Methyl-5-(2-hydroxyethyl)-thiazole + H+  (cytosol)
   Genes: WP_016658763.1
Subsystem: Thiamine metabolism

1. Phosphoribosylaminoimidazole carboxylase, EC 4.1.1.21
   5-amino-1-(5-phospho-D-ribosyl)imidazole + CO2 <-> 5-amino-1-(5-phospho-D-ribosyl)imidazole-4-carboxylate + H+  (cytosol)
   Genes: WP_016659783.1 and WP_016659784.1
Subsystem: IMP Biosynthesis

1. Pyruvate dehydrogenase (dihydrolipoamide dehydrogenase) reversible, EC 1.8.1.4
   Nicotinamide adenine dinucleotide + Dihydrolipoamide -> H+ + Nicotinamide adenine dinucleotide - reduced + Lipoamide  (cytosol)
   Genes: WP_016659556.1 or WP_016659921.1
2. Oxoglutarate dehydrogenase (lipoamide), EC 1.2.4.2
   2-Oxoglutarate + H+ + Lipoamide <-> CO2 + S Succinyldihydrolipoamide  (cytosol)
   Genes: WP_016659920.1
Subsystem: TCA cycle

1. Aldehyde dehydrogenase  formaldehyde  NAD, EC 1.2.1.46
   Formaldehyde + H2O + Nicotinamide adenine dinucleotide -> Formate + 2 H+ + Nicotinamide adenine dinucleotide - reduced  (cytosol)
   Genes: WP_005180948.1 or WP_016658211.1
Subsystem: Redox Metabolism

1. Betaine-aldehyde dehydrogenase, EC 1.2.1.8
   Betaine aldehyde + H2O + Nicotinamide adenine dinucleotide phosphate -> Glycine betaine + 2 H+ + Nicotinamide adenine dinucleotide phosphate - reduced  (cytosol)
   Genes: WP_016658138.1
2. CHOLINE-SULFATASE-RXN, EC 3.1.6.6
   H2O + Choline sulfate -> Choline + H+ + Sulfate  (cytosol)
Subsystem: Alternate Carbon and Nitrogen source, Amines and Polyamines Metabolism

1. Choline dehydrogenase, EC 1.1.1.1
   Choline + Nicotinamide adenine dinucleotide -> Betaine aldehyde + H+ + Nicotinamide adenine dinucleotide - reduced  (cytosol)
   Genes: WP_016658139.1 or WP_016659059.1
2. D amino acid oxidase, EC 1.4.3.3
   D-Alanine + H2O + O2 -> Hydrogen peroxide + Ammonium + Pyruvate  (cytosol)
   Genes: WP_016659448.1
Subsystem: Other Amino Acid Metabolism

1. Choline dehydrogenase  FAD dependent, EC 1.1.99.1
   Choline + Flavin adenine dinucleotide oxidized -> Betaine aldehyde + Flavin adenine dinucleotide reduced  (cytosol)
   Genes: WP_016659114.1
Subsystem: Other function

1. Choline sulfate ABC transporter
   ATP [cytosol] + H2O [cytosol] + Choline sulfate [periplasm] -> ADP [cytosol] + H+ [cytosol] + Phosphate [cytosol] + Choline sulfate [cytosol]
Subsystem: Transport, ABC system

1. DCTP deaminase, EC 3.5.4.13
   CTP + H+ + H2O -> Ammonium + UTP  (cytosol)
   Genes: dcd
Subsystem: Pyrimidine metabolism

1. 1,2-Dihydroxy-1,2-dihydrophenylacetyl-CoA Hydratase/Isomerase/Ketothiolase complex
   Coenzyme A + 2 H2O + 1,2-Dihydroxy-1,2-dihydrophenylacetyl-CoA -> (3S)-3-Hydroxyadipyl-CoA + Acetyl-CoA + H+ + H2  (cytosol)
   Genes: (WP_016658263.1 and WP_016658265.1 and WP_016658271.1) or (WP_016658265.1 and WP_016658271.1 and WP_016658297.1)
Subsystem: Phenylacetyl-CoA pathway

1. GTP cyclohydrolase II
   GTP + 3 H2O -> Formate + 2 H+ + Diphosphate + 2 5 Diamino 6 hydroxy 4 5 phosphoribosylamino pyrimidine  (cytosol)
   Genes: WP_016658863.1 or ribA
2. Diaminohydroxyphosphoribosylaminopyrimidine deaminase
   H+ + H2O + 2 5 Diamino 6 hydroxy 4 5 phosphoribosylamino pyrimidine -> 5-Amino-6-(5'-phosphoribosylamino)uracil + Ammonium  (cytosol)
   Genes: WP_016659710.1
Subsystem: Riboflavin metabolism

1. 6,7-dihydropteridine reductase, EC 1.5.1.34
   H+ + Nicotinamide adenine dinucleotide - reduced + 6,7-Dihydrobiopterin -> Nicotinamide adenine dinucleotide + Tetrahydrobiopterin  (cytosol)
   Genes: WP_016659050.1
Subsystem: Tetrahydrobiopterin

1. 3-hydroxyacyl-CoA dehydratase (3-hydroxyisobutyryl-CoA) (mitochondria), EC 4.2.1.17
   H2O + 2-Methylprop-2-enoyl-CoA -> (S)-3-Hydroxyisobutyryl-CoA  (cytosol)
Subsystem: Valine, leucine and isoleucine degradation

1. FMN reductase  NADPH dependent
   FMN + H+ + Nicotinamide adenine dinucleotide phosphate - reduced -> Nicotinamide adenine dinucleotide phosphate + Flavin mononucleotide reduced  (cytosol)
Subsystem: Membrane bioenergetics

1. Glycine cleavage complex, EC 2.1.2.10
   5,6,7,8-Tetrahydrofolate + S Aminomethyldihydrolipoylprotein -> 5,10-Methylenetetrahydrofolate + Ammonium + Dihydrolipolprotein  (cytosol)
   Genes: WP_016658805.1
Subsystem: One carbon pool by folate

1. Glycine oxidase, EC 1.4.3.19, 1.4.3.3
   Glycine + H2O + O2 -> Glyoxylate + Hydrogen peroxide + Ammonium  (cytosol)
   Genes: WP_016659448.1
2. Glyoxylate oxidase
   Glyoxylate + H2O + Nicotinamide adenine dinucleotide -> 2 H+ + Nicotinamide adenine dinucleotide - reduced + Oxalate  (cytosol)
   Genes: WP_016658211.1 or WP_016658247.1
Subsystem: Glyoxylate and dicarboxylate metabolism

1. D-Glyceraldehyde dehydrogenase, EC 1.2.1.3
   D-Glyceraldehyde + H2O + Nicotinamide adenine dinucleotide -> (R)-Glycerate + 2 H+ + Nicotinamide adenine dinucleotide - reduced  (cytosol)
   Genes: WP_016658211.1 or WP_016658247.1
Subsystem: Glycerolipid metabolism

1. Glutathione peridoxase, EC 1.11.1.9
   2 Reduced glutathione + Hydrogen peroxide -> Oxidized glutathione + 2 H2O  (cytosol)
   Genes: GA693_RS13185 or WP_016658341.1
2. Glutathione hydralase (periplasmic), EC 3.4.19, 3.4.19.13
   Reduced glutathione + H2O -> Cys-Gly + L-Glutamate  (cytosol)
Subsystem: Glutathione metabolism

1. HCO3 equilibration reaction, EC 4.2.1.1
   CO2 + H2O <-> H+ + Bicarbonate  (cytosol)
   Genes: WP_035363289.1 (can also be spontaneous)
Subsystem: Butanoate metabolism

1. Hydroxymethylglutaryl-CoA lyase, EC 4.1.3.4
   Hydroxymethylglutaryl CoA -> Acetoacetate + Acetyl-CoA  (cytosol)
   Genes: WP_016658374.1
Subsystem: Terpenoid backbone biosynthesis

1. Histidinol phosphate transaminase, EC 2.6.1.9
   L-Glutamate + 3-(Imidazol-4-yl)-2-oxopropyl phosphate -> 2-Oxoglutarate + H+ + L-Histidinol phosphate  (cytosol)
   Genes: WP_016659169.1
2. 5 deoxyribos 5 ylhomocysteinase, EC 4.4.1.21
   H2O + S-Ribosyl-L-homocysteine -> L-Homocysteine + D-Ribose  (cytosol)
Subsystem: Amino acids and related molecules

1. Potassium transport out via proton antiport
   Potassium [cytosol] + H+ [extracellular space] -> H+ [cytosol] + Potassium [extracellular space]
   Genes: GA693_RS13945 or WP_016659651.1 or WP_016659652.1 or WP_016659653.1
2. Nitrite transport, extracellular
   Nitrite [cytosol] -> Nitrite [extracellular space]
   Genes: WP_016659158.1
Subsystem: Channel-type facilitator

1. 2C-methyl-D-erythritol 2,4 cyclodiphosphate dehydratase
   2-C-methyl-D-erythritol 2,4-cyclodiphosphate + H+ -> 1-hydroxy-2-methyl-2-(E)-butenyl 4-diphosphate + H2O  (cytosol)
   Genes: ispG
Subsystem: Polyprenyl Metabolism

1. (S)-Methylmalonate semialdehyde:NAD+ oxidoreductase (CoA-propanoylating), EC 1.2.1.27
   Coenzyme A + Nicotinamide adenine dinucleotide + (S)-Methylmalonate semialdehyde -> CO2 + Nicotinamide adenine dinucleotide - reduced + Propanoyl-CoA  (cytosol)
Subsystem: Propanoate metabolism

1. Ammomnium proton dissociation
   H+ + Ammonia <-> Ammonium  (cytosol)
   Genes: none (spontaneous)
Subsystem: Other

1. Nucleoside-triphosphatase (ATP), EC 3.6.4.9
   ATP + H2O -> ADP + H+ + Phosphate  (cytosol)
   Genes: WP_005176319.1 or WP_016659547.1 or WP_016659787.1
2. ATP maintenance requirement, EC 3.6.1.15, 3.6.1.3, 3.6.1.5
   ATP + H2O -> ADP + H+ + Phosphate  (cytosol)
   Genes: none (spontaneous)
Subsystem: Biomass and maintenance functions

1. 3-oxoacid CoA-transferase (Succinyl-CoA: acetoacetate), EC 2.8.3.5
   Acetoacetate + Succinyl-CoA -> Acetoacetyl-CoA + Succinate  (cytosol)
   Genes: WP_016659375.1 or WP_016659376.1 or (WP_016658375.1 and WP_016658376.1) or (WP_016658376.1 and WP_016659375.1)
Subsystem: Central Metabolism

1. Ornithine transacetylase, EC 2.3.1.35
   N2-Acetyl-L-ornithine + L-Glutamate <-> N-Acetyl-L-glutamate + Ornithine  (cytosol)
   Genes: argJ
2. Phosphoserine:homoserine phosphotransferase
   L-Homoserine + O-Phospho-L-serine -> O-Phospho-L-homoserine + L-Serine  (cytosol)
   Genes: WP_016659021.1
Subsystem: Amino Acid Metabolism

1. Phenylacetic acid transport via outer membrane porin
   Phenylacetic acid [extracellular space] <-> Phenylacetic acid [periplasm]
   Genes: WP_016659007.1
Subsystem: Aromatic Acid Breakdown

1. Pyruvate dehydrogenase (lipoamide), EC 1.2.4.1
   H+ + Pyruvate + Lipoamide -> CO2 + S-Acetyldihydrolipoamide  (cytosol)
   Genes: WP_005180803.1
2. Pyruvate dehydrogenase (dihydrolipoamide) reversible, EC 2.3.1.12
   Coenzyme A + S-Acetyldihydrolipoamide <-> Acetyl-CoA + Dihydrolipoamide  (cytosol)
   Genes: WP_016658742.1
Subsystem: Gluconeogenesis

1. Phenylacetyl-CoA oxygenase/reductase
   H2 + O2 + Phenylacetyl-CoA -> 1,2-Dihydroxy-1,2-dihydrophenylacetyl-CoA  (cytosol)
   Genes: paaB and WP_016658267.1 and WP_016658268.1 and WP_016658269.1 and WP_016658270.1
Subsystem: Phenylalanine metabolism

1. L-Phenylalanine,tetrahydrobiopterin:oxygen oxidoreductase (4-hydroxylating) Phenylalanine, tyrosine and tryptophan biosynthesis EC:1.14.16.1
   O2 + L-Phenylalanine + Tetrahydrobiopterin -> H2O + L-Tyrosine + 6,7-Dihydrobiopterin  (cytosol)
Subsystem: Homogentisate Pathway

1. Polyphosphate kinase
   ATP + Diphosphate -> ADP + Inorganic triphosphate  (cytosol)
   Genes: ppk1 or WP_016659644.1
2. Polyphosphate kinase
   ATP + Phosphate -> ADP + Diphosphate  (cytosol)
   Genes: WP_016659644.1
Subsystem: Respiration

1. Pyridoxine oxidase, EC 1.4.3.5
   O2 + Pyridoxine -> Hydrogen peroxide + Pyridoxal  (cytosol)
   Genes: pdxH
Subsystem: Vitamin B6 metabolism

1. Pyridoxal oxidase, EC 1.4.3.5
   2 Hydrogen peroxide + Pyridoxamine -> 2 H2O + Ammonium + 0.5 O2 + Pyridoxal  (cytosol)
   Genes: pdxH
Subsystem: Pyridoxine Metabolism

1. RBK Dr, EC 2.7.1.16, 2.7.1.47
   ATP + D-Ribulose -> ADP + H+ + D-Ribulose 5-phosphate  (cytosol)
Subsystem: Pentose and glucuronate interconversions

1. Succinyl-coA reductase (NADPH), EC 1.2.1.76
   H+ + Nicotinamide adenine dinucleotide phosphate - reduced + Succinyl-CoA <-> Coenzyme A + Nicotinamide adenine dinucleotide phosphate + Succinic semialdehyde  (cytosol)
Subsystem: Oxidoreduction of electron transfer metabolites

1. Hydrogen peroxide reductase (thioredoxin), EC 1.11.1.16
   Hydrogen peroxide + Reduced thioredoxin -> 2 H2O + Oxidized thioredoxin  (cytosol)
   Genes: GA693_RS13185 or (trxA and WP_016660017.1) or (trxC and WP_016660017.1)
Subsystem: Cofactor and Prosthetic Group Metabolism

1. Tryptophan transaminase, EC 2.6.1.27
   2-Oxoglutarate + L-Tryptophan <-> L-Glutamate + Indolepyruvate  (cytosol)
   Genes: GA693_RS07495 or WP_016658081.1
Subsystem: Tryptophan metabolism

1. Urease, EC 3.5.1.5
   2 H+ + H2O + Urea -> CO2 + 2 Ammonium  (cytosol)
   Genes: WP_016659266.1 and WP_016659267.1 and WP_016659268.1 and WP_016659271.1 and WP_016659272.1 and WP_016659273.1 and WP_016659274.1
Subsystem: UREA CYCLE

1. Toluene monooxygenase  pWW0, EC 1.14.13, 1.14.13.
   H+ + Nicotinamide adenine dinucleotide - reduced + O2 + Toluene -> H2O + Nicotinamide adenine dinucleotide + Benzyl alcohol  (cytosol)
   Genes: GA693_RS04535 and WP_016658323.1
Subsystem: Aromatic Compounds Degradation, Toluene Pathway